# Protein biosynthesis > ribosome biogenesis > rRNA biosynthesis > post-transcriptional rRNA modification > methylation

Organism: Acer truncatum
Source: MapMan bin assignment (PLAZA 5.0)

Protein biosynthesis > ribosome biogenesis > rRNA biosynthesis > post-transcriptional rRNA modification > methylation > rRNA adenosine dimethylase (DIM1A) (1):
Atru.chr5.1006

Protein biosynthesis > ribosome biogenesis > rRNA biosynthesis > post-transcriptional rRNA modification > methylation > rRNA adenosine dimethylase (DIM1B) (1):
Atru.chr3.739

Protein biosynthesis > ribosome biogenesis > rRNA biosynthesis > post-transcriptional rRNA modification > methylation > rRNA adenosine dimethylase (PFC) (1):
Atru.chr7.2364

Protein biosynthesis > ribosome biogenesis > rRNA biosynthesis > post-transcriptional rRNA modification > methylation > rRNA guanosine methyltransferase (RID2/Bud23/WBSCR22) (1):
Atru.chr12.1677

Protein biosynthesis > ribosome biogenesis > rRNA biosynthesis > post-transcriptional rRNA modification > methylation > C/D small nucleolar ribonucleoprotein (snoRNP) rRNA methylation complex (7):
- Atru.chr1.4168
- Atru.chr11.1141
- Atru.chr3.1855
- Atru.chr12.1182
- Atru.chr9.1089
- Atru.chr7.1225
- Atru.chr13.2221

Identifier: 17.1.1.2.1
Parent bin: Protein biosynthesis > ribosome biogenesis > rRNA biosynthesis > post-transcriptional rRNA modification
Child terms with annotated genes: Protein biosynthesis > ribosome biogenesis > rRNA biosynthesis > post-transcriptional rRNA modification > methylation > rRNA adenosine dimethylase (DIM1A) (1); Protein biosynthesis > ribosome biogenesis > rRNA biosynthesis > post-transcriptional rRNA modification > methylation > rRNA adenosine dimethylase (DIM1B) (1); Protein biosynthesis > ribosome biogenesis > rRNA biosynthesis > post-transcriptional rRNA modification > methylation > rRNA adenosine dimethylase (PFC) (1); Protein biosynthesis > ribosome biogenesis > rRNA biosynthesis > post-transcriptional rRNA modification > methylation > rRNA guanosine methyltransferase (RID2/Bud23/WBSCR22) (1); Protein biosynthesis > ribosome biogenesis > rRNA biosynthesis > post-transcriptional rRNA modification > methylation > C/D small nucleolar ribonucleoprotein (snoRNP) rRNA methylation complex (7)
